Selenocompound metabolism in unclassified Coprococcus (metagenomic species pangenome msp_1388)
Subsystem of Gut microbiome atlas model msp_1388, a genome-scale metabolic model of unclassified Coprococcus (metagenomic species pangenome msp_1388). It holds 3 reactions.
The model file names no subsystems; reactions are grouped by the subsystem or pathway that their identifiers have in BiGG, VMH, KEGG or MetaCyc, so a group may be only a fragment of its pathway.

1. Selenomethionine methanethiol-lyase (deaminating) (rxn03263), EC 4.4.1.11
   H2O + Selenomethionine ⇌ NH3 + 2-Oxobutyrate + Methaneselenol  (cytosol)

2. Selenocystathionine L-homocysteine-lyase (deaminating) (rxn03379), EC 4.4.1.8
   H2O + Selenocystathionine → NH3 + Pyruvate + Selenohomocysteine  (cytosol)

3. Hydrogen selenide:NADP+ oxidoreductase (rxn11571), EC 1.8.1.-
   3 NADPH + 3 H+ + Selenite → 3 H2O + 3 NADP + Selenide  (cytosol)